L-isoleucine biosynthesis in Boseongicola aestuarii

Class: Amino-acid biosynthesis. Proteins placed by automatic annotation (unreviewed entries).

Sub-pathway: 2-oxobutanoate from pyruvate
Step 1 of 3: (R)-citramalate synthase (EC 2.3.3.21). Genes: leuA_1 (BOA8489_00247, A0A238IV00)
  pyruvate + acetyl-CoA + H2O = (3R)-citramalate + CoA + H(+) [RHEA:19045]

Sub-pathway: L-isoleucine from 2-oxobutanoate
Step 1 of 4: acetolactate synthase (EC 2.2.1.6). Genes: ilvI_1 (BOA8489_00549, A0A238IWN4), ilvH (BOA8489_00550, A0A238IXP9)
  2 pyruvate + H(+) = (2S)-2-acetolactate + CO2 [RHEA:25249]
Step 2 of 4: ketol-acid reductoisomerase (NADP(+)) (EC 1.1.1.86); ketol-acid reductoisomerase [NAD(P)(+)] (EC 1.1.1.383). Genes: ilvC (BOA8489_02988, A0A238J2L0)
  (2R)-2,3-dihydroxy-3-methylbutanoate + NADP(+) = (2S)-2-acetolactate + NADPH + H(+) [RHEA:22068]
  (2R,3R)-2,3-dihydroxy-3-methylpentanoate + NADP(+) = (S)-2-ethyl-2-hydroxy-3-oxobutanoate + NADPH + H(+) [RHEA:13493]
Step 3 of 4: dihydroxy-acid dehydratase (EC 4.2.1.9). Genes: ilvD (BOA8489_01636, A0A238IYN2)
  (2R)-2,3-dihydroxy-3-methylbutanoate = 3-methyl-2-oxobutanoate + H2O [RHEA:24809]
  (2R,3R)-2,3-dihydroxy-3-methylpentanoate = (S)-3-methyl-2-oxopentanoate + H2O [RHEA:27694]
Step 4 of 4: branched-chain-amino-acid transaminase (EC 2.6.1.42). Genes: ilvE_2 (BOA8489_03255, A0A238J485)
  L-valine + 2-oxoglutarate = 3-methyl-2-oxobutanoate + L-glutamate [RHEA:24813]
  L-leucine + 2-oxoglutarate = 4-methyl-2-oxopentanoate + L-glutamate [RHEA:18321]
  L-isoleucine + 2-oxoglutarate = (S)-3-methyl-2-oxopentanoate + L-glutamate [RHEA:24801]
